A KEGG organism pathway
Organism: Halococcus dombrowskii (Prokaryotes > Archaea > Methanobacteriota > Halococcus)
Derived from the reference map by orthology, which does not show that the pathway is active here.

## Reaction sequence 1 (genes listed for only part of it)
1. L-Glutamate => 4-Aminobutanoate. Reaction R00261. No gene is listed for this step.
2. 4-Aminobutanoate <=> Succinate semialdehyde. 4-Aminobutanoate + 2-Oxoglutarate <=> Succinate semialdehyde + L-Glutamate (R01648, EC 2.6.1.19). Catalysed by 4-aminobutyrate aminotransferase: MUK72_11270.
3. Succinate semialdehyde => Succinate. Succinate semialdehyde + NAD+ + H2O <=> Succinate + NADH + H+ (R00713, EC 1.2.1.16). Catalysed by succinate-semialdehyde dehydrogenase / glutarate-semialdehyde dehydrogenase: MUK72_10365, MUK72_10975. Alternatively: Succinate semialdehyde + NADP+ + H2O <=> Succinate + NADPH + H+ (R00714, EC 1.2.1.16, 1.2.1.79). Catalysed by succinate-semialdehyde dehydrogenase / glutarate-semialdehyde dehydrogenase: MUK72_10365, MUK72_10975.

## Further reactions
* L-Glutamate <=> Ammonia + 2-Oxoglutarate. L-Glutamate + NAD+ + H2O <=> 2-Oxoglutarate + Ammonia + NADH + H+ (R00243, EC 1.4.1.3). Catalysed by glutamate dehydrogenase (NAD(P)+): MUK72_05725, MUK72_12265, MUK72_12275, MUK72_16550.
* L-Glutamate <=> Ammonia + 2-Oxoglutarate. L-Glutamate + NADP+ + H2O <=> 2-Oxoglutarate + Ammonia + NADPH + H+ (R00248, EC 1.4.1.3). Catalysed by glutamate dehydrogenase (NAD(P)+): MUK72_05725, MUK72_12265, MUK72_12275, MUK72_16550.
* L-Glutamate => L-Glutamine. ATP + L-Glutamate + Ammonia <=> ADP + Orthophosphate + L-Glutamine (R00253, EC 6.3.1.2). Catalysed by glutamine synthetase: glnA (MUK72_04670).
* L-Glutamine => Ammonia + L-Glutamate. L-Glutamine + H2O <=> L-Glutamate + Ammonia (R00256, EC 3.5.1.2, 6.3.5.5). Catalysed by carbamoyl-phosphate synthase large subunit: carB (MUK72_08250); carbamoyl-phosphate synthase small subunit: carA (MUK72_08240); phosphoribosylformylglycinamidine synthase subunit PurQ / glutaminase: purQ (MUK72_01445).
* L-Glutamine => Carbamoyl phosphate. 2 ATP + L-Glutamine + HCO3- + H2O <=> 2 ADP + Orthophosphate + L-Glutamate + Carbamoyl phosphate (R00575, EC 6.3.5.5). Catalysed by carbamoyl-phosphate synthase large subunit: carB; carbamoyl-phosphate synthase small subunit: carA.
* L-Glutamine => D-Glucosamine 6-phosphate. L-Glutamine + D-Fructose 6-phosphate <=> L-Glutamate + D-Glucosamine 6-phosphate (R00768, EC 2.6.1.16). Catalysed by glutamine---fructose-6-phosphate transaminase (isomerizing): glmS (MUK72_01545).
* L-Glutamine => 5-Phosphoribosylamine. 5-Phosphoribosylamine + Diphosphate + L-Glutamate <=> L-Glutamine + 5-Phospho-alpha-D-ribose 1-diphosphate + H2O (R01072, EC 2.4.2.14). Catalysed by amidophosphoribosyltransferase: purF (MUK72_12975).
* Pyruvate => L-Alanine. L-Alanine + NAD+ + H2O <=> Pyruvate + Ammonia + NADH + H+ (R00396, EC 1.4.1.1). Catalysed by alanine dehydrogenase: MUK72_02920, MUK72_03395.
* L-Alanine => Pyruvate. L-Alanine + Glyoxylate <=> Pyruvate + Glycine (R00369, EC 2.6.1.44). Catalysed by alanine-glyoxylate transaminase / serine-glyoxylate transaminase / serine-pyruvate transaminase: MUK72_13800.
* L-Aspartate <=> Oxaloacetate. L-Aspartate + 2-Oxoglutarate <=> Oxaloacetate + L-Glutamate (R00355, EC 2.6.1.1). Catalysed by aspartate aminotransferase: MUK72_08955, MUK72_13430.
* L-Aspartate => Oxaloacetate. L-Aspartate + H2O + Oxygen <=> Oxaloacetate + Ammonia + Hydrogen peroxide (R00357, EC 1.4.3.16). Catalysed by L-aspartate oxidase: MUK72_12765.
* L-Asparagine => L-Aspartate. L-Asparagine + H2O <=> L-Aspartate + Ammonia (R00485, EC 3.5.1.1). Catalysed by L-asparaginase: MUK72_04560; L-asparaginase / beta-aspartyl-peptidase: MUK72_12705.
* L-Aspartate => N6-(1,2-Dicarboxyethyl)-AMP. GTP + IMP + L-Aspartate <=> GDP + Orthophosphate + N6-(1,2-Dicarboxyethyl)-AMP (R01135, EC 6.3.4.4). Catalysed by adenylosuccinate synthase: MUK72_12855.
* N6-(1,2-Dicarboxyethyl)-AMP => Fumarate. N6-(1,2-Dicarboxyethyl)-AMP <=> Fumarate + AMP (R01083, EC 4.3.2.2). Catalysed by adenylosuccinate lyase: purB (MUK72_09710).
* L-Aspartate => N-Carbamoyl-L-aspartate. Carbamoyl phosphate + L-Aspartate <=> Orthophosphate + N-Carbamoyl-L-aspartate (R01397, EC 2.1.3.2). Catalysed by aspartate carbamoyltransferase catalytic subunit: pyrB (MUK72_11355); aspartate carbamoyltransferase regulatory subunit: pyrI (MUK72_11360).
* L-Aspartate => N-(L-Arginino)succinate. ATP + L-Citrulline + L-Aspartate <=> AMP + Diphosphate + N-(L-Arginino)succinate (R01954, EC 6.3.4.5). Catalysed by argininosuccinate synthase: MUK72_02380.
* N-(L-Arginino)succinate => Fumarate. N-(L-Arginino)succinate <=> Fumarate + L-Arginine (R01086, EC 4.3.2.1). Catalysed by argininosuccinate lyase: argH (MUK72_02375).

This pathway is Alanine, aspartate and glutamate metabolism - Halococcus dombrowskii.
KEGG pathway hdo00250
Class: Metabolism > Amino acid metabolism
